Terpenoid backbone biosynthesis in unclassified Clostridiales 5 (metagenomic species pangenome msp_0761)
Subsystem of Gut microbiome atlas model msp_0761, a genome-scale metabolic model of unclassified Clostridiales 5 (metagenomic species pangenome msp_0761). It holds 16 reactions.
The model file names no subsystems; reactions are grouped by the subsystem or pathway that their identifiers have in BiGG, VMH, KEGG or MetaCyc, so a group may be only a fragment of its pathway.

1. (R)-Mevalonate:NAD+ oxidoreductase (CoA-acetylating), EC 1.1.1.88
   2 NAD + CoA + Mevalonic acid ⇌ 2 NADH + 2 H+ + HMG-CoA  (cytosol)

2. ATP:(R)-5-phosphomevalonate phosphotransferase, EC 2.7.4.2
   ATP + 5-phosphomevalonate ⇌ ADP + 5-diphosphomevalonate  (cytosol)

3. ATP:(R)-5-diphosphomevalonate carboxy-lyase (dehydrating), EC 4.1.1.33
   ATP + 5-diphosphomevalonate → ADP + Phosphate + CO2 + Isopentenyldiphosphate  (cytosol)

4. Isopentenyl-diphosphate delta3-delta2-isomerase, EC 5.3.3.2
   Isopentenyldiphosphate ⇌ DMAPP  (cytosol)

5. Dimethylallyl-diphosphate:isopentenyl-diphosphate, EC 2.5.1.1, 2.5.1.10, 2.5.1.29
   Isopentenyldiphosphate + DMAPP → PPi + Geranyldiphosphate  (cytosol)

6. Geranyl-diphosphate:isopentenyl-diphosphate geranyltrans-transferase, EC 2.5.1.1, 2.5.1.10, 2.5.1.29
   Isopentenyldiphosphate + Geranyldiphosphate → PPi + Farnesyldiphosphate  (cytosol)

7. trans,trans-Farnesyl-diphosphate:isopentenyl-diphosphate, EC 2.5.1.29
   Isopentenyldiphosphate + Farnesyldiphosphate → PPi + Geranylgeranyl diphosphate  (cytosol)

8. Hexaprenyl-pyrophosphate-synthase, EC 2.5.1.83
   3 Isopentenyldiphosphate + Farnesyldiphosphate → 3 PPi + all-trans-Hexaprenyl diphosphate  (cytosol)

9. di-trans,poly-cis-Decaprenyl-diphosphate:isopentenyl-diphosphate, EC 2.5.1.31
   7 Isopentenyldiphosphate + trans,trans,cis-Geranylgeranyl diphosphate → 7 PPi + Bactoprenyl diphosphate  (cytosol)

10. CTP: 2-C-Methyl-D-erythritol 4-phosphate cytidylyltransferase, EC 2.7.7.60
   CTP + 2-C-methyl-D-erythritol4-phosphate ⇌ PPi + 4--cytidine5-diphospho-2-C-methyl-D-erythritol  (cytosol)

11. ATP: 4-(Cytidine 5'-diphospho)-2-C-methyl-D-erythritol, EC 2.7.1.148
   ATP + 4--cytidine5-diphospho-2-C-methyl-D-erythritol ⇌ ADP + 2-phospho-4--cytidine5-diphospho-2-C-methyl-D-erythritol  (cytosol)

12. 2-Phospho-4-(cytidine 5'-diphospho)-2-C-methyl-D-erythritol, EC 4.6.1.12
   CMP + 2-C-methyl-D-erythritol2-4-cyclodiphosphate → 2-phospho-4--cytidine5-diphospho-2-C-methyl-D-erythritol  (cytosol)

13. 1-Deoxy-D-xylulose-5-phosphate isomeroreductase, EC 1.1.1.267
   NADP + 2-C-methyl-D-erythritol4-phosphate ⇌ NADPH + H+ + 1-deoxy-D-xylulose5-phosphate  (cytosol)

14. (E)-4-hydroxy-3-methylbut-2-en-1-yl-diphosphate:oxidized ferredoxinoxidoreductase (hydrating), EC 1.17.7.1
   2-C-methyl-D-erythritol2-4-cyclodiphosphate + 2 Reducedferredoxin ⇌ H2O + 1-Hydroxy-2-methyl-2-butenyl 4-diphosphate + 2 Oxidizedferredoxin  (cytosol)

15. isopentenyl-diphosphate:NAD(P)+ oxidoreductase, EC 1.17.1.2
   NADPH + H+ + 1-Hydroxy-2-methyl-2-butenyl 4-diphosphate → H2O + NADP + Isopentenyldiphosphate  (cytosol)

16. 1-hydroxy-2-methyl-2-(E)-butenyl 4-diphosphate reductase (dmpp), EC 1.17.1.2
   NADH + H+ + 1-Hydroxy-2-methyl-2-butenyl 4-diphosphate → H2O + NAD + DMAPP  (cytosol)